Pathway: Cyanoamino acid metabolism - Salegentibacter sp. T436
KEGG pathway salt00460
Organism: Salegentibacter sp. T436 (Prokaryotes > Bacteria > Bacteroidota > Salegentibacter)
The steps and any description are KEGG's general ones. This genome's genes are matched to them by orthology.
Only part of this genome's gene assignments is listed here.
Class: Metabolism > Metabolism of other amino acids

[Reactions]
L-Asparagine => L-Aspartate. L-Asparagine + H2O <=> L-Aspartate + Ammonia (R00485, EC 3.5.1.1). Catalysed by L-asparaginase: AO058_02740; L-asparaginase / beta-aspartyl-peptidase: AO058_03690.
3-Cyano-L-alanine => gamma-Glutamyl-beta-cyanoalanine. 3-Cyano-L-alanine + L-Glutamate <=> gamma-Glutamyl-beta-cyanoalanine + H2O (R03970, EC 2.3.2.2). Catalysed by gamma-glutamyltranspeptidase / glutathione hydrolase: AO058_10980.
3-Aminopropiononitrile => gamma-Glutamyl-beta-aminopropiononitrile. 3-Aminopropiononitrile + L-Glutamate <=> gamma-Glutamyl-beta-aminopropiononitrile + H2O (R03971, EC 2.3.2.2). Catalysed by gamma-glutamyltranspeptidase / glutathione hydrolase: AO058_10980.
Dhurrin => (S)-4-Hydroxymandelonitrile. Dhurrin + H2O <=> (S)-4-Hydroxymandelonitrile + beta-D-Glucose (R10035, EC 3.2.1.21). Catalysed by beta-glucosidase: AO058_00695, AO058_04545, AO058_07095.
Glycine <=> L-Serine. 5,10-Methylenetetrahydrofolate + Glycine + H2O <=> Tetrahydrofolate + L-Serine (R00945, EC 2.1.2.1). Catalysed by glycine hydroxymethyltransferase: glyA (AO058_15660).
Prunasin => Mandelonitrile. Prunasin + H2O <=> Mandelonitrile + D-Glucose (R02558, EC 3.2.1.21). Catalysed by beta-glucosidase: AO058_00695, AO058_04545, AO058_07095.
Amygdalin => Prunasin. Prunasin + D-Glucose <=> Amygdalin + H2O (R02985, EC 3.2.1.21). Catalysed by beta-glucosidase: AO058_00695, AO058_04545, AO058_07095.
Lotaustralin => (2R)-2-Hydroxy-2-methylbutanenitrile. Lotaustralin + H2O <=> (2R)-2-Hydroxy-2-methylbutanenitrile + beta-D-Glucose (R10039, EC 3.2.1.21). Catalysed by beta-glucosidase: AO058_00695, AO058_04545, AO058_07095.
Linamarin => Acetone cyanohydrin. Linamarin + H2O <=> Acetone cyanohydrin + beta-D-Glucose (R10040, EC 3.2.1.21). Catalysed by beta-glucosidase: AO058_00695, AO058_04545, AO058_07095.
